Phytohormone action > auxin > transport > polar auxin transport > auxin transporter (PIN)
Lupinus albus, MapMan bin assignment (PLAZA 5.0)

Identifier: 11.2.4.1.1
Parent bin: Phytohormone action > auxin > transport > polar auxin transport

Genes assigned to this bin (15):
Lalb_Chr05g0219481, Lalb_Chr12g0199691, Lalb_Chr13g0299831, Lalb_Chr14g0365691, Lalb_Chr14g0370591, Lalb_Chr16g0384961, Lalb_Chr16g0386981, Lalb_Chr19g0126691, Lalb_Chr20g0108321, Lalb_Chr20g0108331, Lalb_Chr21g0318971, Lalb_Chr22g0357581, Lalb_Chr24g0398181, Lalb_Chr25g0284121, Lalb_Chr25g0284131
